Gut microbiome atlas model msp_0680c, a genome-scale metabolic model of Muribaculaceae bacterium sp8 (metagenomic species pangenome msp_0680c): subsystems with one or two reactions
The model file names no subsystems; reactions are grouped by the subsystem or pathway that their identifiers have in BiGG, VMH, KEGG or MetaCyc, so a group may be only a fragment of its pathway.

pyruvate fermentation to acetate and lactate I
- NAD + CoA + Pyruvate → NADH + CO2 + Acetyl-CoA in the cytosol. pyruvate:NAD+ 2-oxidoreductase (CoA-acetylating) (EC 1.2.4.1, 1.8.1.4, 2.3.1.12, 1.2.1.51), no gene assigned.

superoxide radicals degradation
- 2 O2- → O2 + H2O2 in the cytosol. Superoxide:superoxide oxidoreductase (EC 1.15.1.1), no gene assigned.

glucose and glucose-1-phosphate degradation
- H2O + Glucose-1-phosphate → Phosphate + D-Glucose + H+ in the cytosol. D-Glucose-1-phosphate phosphohydrolase (EC 3.1.3.10), no gene assigned.

D-Alanine metabolism
- L-Alanine ⇌ D-Alanine in the cytosol. L-Alanine racemase (EC 5.1.1.1), no gene assigned.
- ATP + 2 D-Alanine → ADP + Phosphate + H+ + Ala-Ala in the cytosol. D-AlanineD-Alanine ligase (ADP-forming) (EC 6.3.2.4), no gene assigned.

superpathway of chorismate metabolism
- H2O + GTP → Formate + H+ + 7,8-Dihydroneopterin 3'-triphosphate in the cytosol. GTP 7,8-8,9-dihydrolase (EC 3.5.4.16), no gene assigned.

S-methyl-5-thio-alpha-D-ribose 1-phosphate degradation II
- MTTL + O-Acetyl-L-homoserine → Acetate + L-Methionine + H+ in the cytosol. O-Acetyl-L-homoserine acetate-lyase (adding methanethiol) (EC 2.5.1.49, 4.2.99.10), no gene assigned.

Carbon fixation in photosynthetic organisms
- D-fructose-6-phosphate + Glyceraldehyde3-phosphate ⇌ D-Xylulose5-phosphate + D-Erythrose4-phosphate in the cytosol. D-Fructose 6-phosphate:D-glyceraldehyde-3-phosphate glycolaldehyde (EC 2.2.1.1), no gene assigned.
- Sedoheptulose 1,7-bisphosphate ⇌ Glycerone-phosphate + D-Erythrose4-phosphate in the cytosol. Sedoheptulose 1,7-bisphosphate D-glyceraldehyde-3-phosphate-lyase (EC 4.1.2.13), no gene assigned.

Synthesis and degradation of ketone bodies
- HMG-CoA ⇌ Acetyl-CoA + Acetoacetate in the cytosol. (S)-3-Hydroxy-3-methylglutaryl-CoA acetoacetate-lyase (EC 4.1.3.4), no gene assigned.

superpathway of (Kdo)2-lipid A biosynthesis
- D-Arabinose5-phosphate ⇌ D-Ribulose5-phosphate in the cytosol. D-Arabinose-5-phosphate ketol-isomerase (EC 5.3.1.13), no gene assigned.

L-idonate degradation
- NADH + H+ + 5-Dehydrogluconate → NAD + GLCN in the cytosol. D-Gluconate:NAD+ 5-oxidoreductase (EC 1.1.1.69), no gene assigned.
- NADPH + H+ + 5-Dehydrogluconate → NADP + GLCN in the cytosol. D-Gluconate:NADP+ 5-oxidoreductase (EC 1.1.1.69), no gene assigned.

sedoheptulose bisphosphate bypass
- ATP + Sedoheptulose7-phosphate → ADP + Sedoheptulose 1,7-bisphosphate in the cytosol. ATP:Sedoheptulose 7-phosphate 1-phosphotransferase (EC 2.7.1.11), no gene assigned.

L-lysine biosynthesis I
- Pyruvate + L-Aspartate4-semialdehyde → 2 H2O + H+ + Dihydrodipicolinate in the cytosol. L-Aspartate-4-semialdehyde hydro-lyase (adding pyruvate and (EC 4.2.1.52), no gene assigned.

Lysine degradation
- H2O + NAD + 5-Oxopentanoate → NADH + 2 H+ + Glutarate in the cytosol. glutarate-semialdehyde:NAD+ oxidoreductase (EC 1.2.1.20), no gene assigned.
- Glycine + 4-Trimethylammoniobutanal ⇌ 3-Hydroxy-N6,N6,N6-trimethyl-L-lysine in the cytosol. 5,10-Methylenetetrahydrofolate:glycine hydroxymethyltransferase (EC 2.1.2.1, 4.1.2.-), no gene assigned.

Tyrosine metabolism
- ATP + CoA + H+ + 4-Hydroxyphenylacetate → PPi + AMP + 4-Hydroxyphenylacetyl-CoA in the cytosol. 4-Hydroxyphenylacetate:CoA ligase (AMP-forming) (EC 6.2.1.30, 6.2.1.-), no gene assigned.
- NADH + H+ + 3,4-Dihydroxymandelaldehyde → NAD + 3,4-Dihydroxyphenylethyleneglycol in the cytosol. 3,4-Dihydroxyphenylethyleneglycol:NAD+ oxidoreductase (EC 1.1.1.1), no gene assigned.

Tryptophan metabolism
- 2 H2O + 3-Indoleacetonitrile ⇌ NH3 + Indoleacetate in the cytosol. 3-Indoleacetonitrile aminohydrolase (EC 3.5.5.1), no gene assigned.

superpathway of seleno-compound metabolism
- O-Acetyl-L-serine + Selenide ⇌ Acetate + H+ + Selenocysteine in the cytosol. O3-Acetyl-L-serine acetate-lyase (adding hydrogen sulfide) (EC 2.5.1.47), no gene assigned.

D-Arginine and D-ornithine metabolism
- H2O + NADP + 2,4-Diaminopentanoate ⇌ NADPH + NH3 + H+ + 2-Amino-4-oxopentanoate in the cytosol. D-threo-2,4-diaminopentanoate:NADP+ oxidoreductase(phosphorylating) (EC 1.2.1.12, 1.4.1.12), no gene assigned.

lactose degradation II
- H2O + 3-Ketolactose → beta-D-Glucose + 3-Keto-beta-D-galactose in the cytosol. 3-Ketolactose galactohydrolase (EC 3.2.1.23), no gene assigned.

Phenylpropanoid biosynthesis
- H2O + beta-D-Glucosyl-2-coumarinate → D-Glucose + 2-Coumarinate in the cytosol. beta-D-Glucosyl-2-coumarinate glucohydrolase (EC 3.2.1.21), no gene assigned.
- S-Adenosyl-L-methionine + 5-Hydroxyferuloyl-CoA ⇌ S-Adenosyl-homocysteine + H+ + Sinapoyl-CoA in the cytosol. S-adenosyl-L-methionine:caffeoyl-CoA 3-O-methyltransferase (EC 2.1.1.104), no gene assigned.

Aminobenzoate degradation
- NADPH + H+ + Chinone → NADP + Quinol in the cytosol. NADPH:p-benzoquinone oxidoreductase (EC 1.6.5.6, 1.6.5.2), no gene assigned.
- 2 H2O + Cyanobenzene ⇌ NH3 + Benzoate in the cytosol. Nitrile aminohydrolase (EC 3.5.5.1), no gene assigned.

Chlorocyclohexane and chlorobenzene degradation
- H2O + Chloroacetic acid ⇌ H+ + Cl- + Glycolate in the cytosol. Chloroacetic acid halidohydrolase (EC 3.8.1.2, 3.8.1.3), no gene assigned.

Styrene degradation
- H2O + 2-Hydroxy-6-oxoocta-2,4,7-trienoate → H+ + Acrylate + Oxopent-4-enoate in the cytosol. 2-Hydroxy-6-oxoocta-2,4,7-trienoate formylhydrolase (EC 3.7.1.9), no gene assigned.
- NH3 + PACT → 2 H2O + H+ + Benzyl cyanide in the cytosol. phenylacetonitrile aminohydrolase (EC 3.5.5.1), no gene assigned.

Ethylbenzene degradation
- H2O + 2-Hydroxy-6-oxo-octa-2,4-dienoate → H+ + Propionate + Oxopent-4-enoate in the cytosol. 2-Hydroxy-6-oxo-octa-2,4-dienoate acylhydrolase (EC 3.7.1.-), no gene assigned.

acetyl-CoA fermentation to butanoate II
- NADPH + H+ + Acetoacetyl-CoA → NADP + 3-Hydroxybutanoyl-CoA in the cytosol. (S)-3-Hydroxybutanoyl-CoA:NADP+ oxidoreductase (EC 1.1.1.157), no gene assigned.

Butirosin and neomycin biosynthesis
- NADH + FMN + H+ → NAD + FMNH2 in the cytosol. FMNH2:NAD+ oxidoreductase (EC 1.5.1.29), no gene assigned.
- NADPH + FMN + H+ → NADP + FMNH2 in the cytosol. FMNH2:NADP+ oxidoreductase (EC 1.5.1.29), no gene assigned.

Xylene degradation
- H2O + 2-Hydroxy-5-methyl-cis,cis-muconic semialdehyde → Formate + H+ + 2-Hydroxy-cis-hex-2,4-dienoate in the cytosol. 2-Hydroxy-5-methyl-cis,cis-muconic-semialdehyde formylhydrolase (EC 3.7.1.9), no gene assigned.

Polyketide sugar unit biosynthesis
- 2-Oxoglutarate + dTDP-3-amino-3,6-dideoxy-D-glucose → L-Glutamate + dTDP-3-oxo-6-deoxy-D-glucose in the cytosol. rxn04285 (EC 2.6.1.89), no gene assigned.
- 2-Oxoglutarate + dTDP-3-amino-3,4,6-trideoxy-D-glucose → L-Glutamate + dTDP-3-oxo-4,6-dideoxy-D-glucose in the cytosol. rxn04288 (EC 2.6.1.-), no gene assigned.

Biosynthesis of ansamycins
- ribose-5-phosphate + Aminofructose 6-phosphate → Sedoheptulose7-phosphate + Iminoerythrose 4-phosphate in the cytosol. sedoheptulose-7-phosphate:D-glyceraldehyde-3-phosphate (EC 2.2.1.1), no gene assigned.

Naphthalene degradation
- NADH + H+ + 1-Naphthaldehyde → NAD + 1-Naphthalenemethanol in the cytosol. alcohol:NAD+ oxidoreductase (EC 1.1.1.1), no gene assigned.
- NADH + H+ + 2-Naphthaldehyde → NAD + (2-Naphthyl)methanol in the cytosol. alcohol:NAD+ oxidoreductase (EC 1.1.1.1), no gene assigned.

Caprolactam degradation
- FADH2 + 5-Carboxy-2-pentenoyl-CoA → FAD + Adipyl-CoA in the cytosol. dicarboxylate acyl-coa dehydrogenase (c6:0) (EC 1.3.99.-), no gene assigned.

colanic acid building blocks biosynthesis
- GDP-4-dehydro-D-rhamnose ⇌ GDP-4-keto-6-L-deoxygalactose in the cytosol. rxn04865 (EC 1.1.1.271), no gene assigned.

adenosylcobalamin biosynthesis II (aerobic)
- S-Adenosyl-homocysteine + H+ + Precorrin 2 → S-Adenosyl-L-methionine + Precorrin 1 in the cytosol. S-adenosyl-L-methionine:precorrin-1 C-methyltransferase (EC 2.1.1.107), no gene assigned.
- S-Adenosyl-homocysteine + H+ + Precorrin 1 → S-Adenosyl-L-methionine + UroporphyrinogenIII in the cytosol. S-adenosyl-L-methionine:uroporphyrinogen-III C-methyltransferase (EC 2.1.1.107), no gene assigned.

long-chain fatty acid activation
- ATP + CoA + H+ + Myristic acid → PPi + AMP + Myristoyl-CoA in the cytosol. fatty-acid--CoA ligase (tetradecanoate) (EC 6.2.1.3), no gene assigned.

N-Glycan biosynthesis
- GDP-mannose + Dolichyl phosphate ⇌ GDP + Dolichyl phosphate D-mannose in the cytosol. GDPmannose:dolichyl-phosphate O-beta-D-mannosyltransferase (EC 2.4.1.83), no gene assigned.

S-adenosyl-L-methionine cycle I
- S-Ribosylhomocysteine → Homocysteine + 4-5-dihydroxy-2-3-pentanedione in the cytosol. S-(5-deoxy-D-ribos-5-yl)-L-homocysteine homocysteine-lyase (EC 4.4.1.21), no gene assigned.

Glycosphingolipid biosynthesis - ganglio series
- H2O + GM2 → N-Acetyl-D-chondrosamine + GM3 in the cytosol. N-Acetyl-D-galactosaminyl-(N-acetylneuraminyl)-D-galactosyl-D- (EC 3.2.1.52), no gene assigned.

Penicillin and cephalosporin biosynthesis
- H2O + Penam → H+ + Penicilloic acid in the cytosol. Penicillin hydrolase (EC 3.5.2.6), no gene assigned.

UREA CYCLE
- 2 ATP + NH3 + H2CO3 → 2 ADP + Phosphate + H+ + Carbamoylphosphate in the cytosol. rxn07456 (EC 6.3.5.5), no gene assigned.

vancomycin resistance I
- H2O + Ala-Ala ⇌ 2 D-Alanine in the cytosol. D-Ala-D-Ala dipeptidase (EC 3.4.13.22, 3.4.17.14), no gene assigned.

Ascorbate and aldarate metabolism
- H2O + L-Galactose 1-phosphate → Phosphate + H+ + L-Galactose in the cytosol. rxn07489 (EC 3.1.3.-), no gene assigned.

Biosynthesis of unsaturated fatty acids
- NADPH + H+ + 3-Oxostearoyl-CoA → NADP + 3-Hydroxystearoyl-CoA in the cytosol. rxn07573 (EC 1.1.1.-), no gene assigned.

enterobacterial common antigen biosynthesis
- UDP-N-acetylglucosamine + Undecaprenylphosphate ⇌ UMP + Undecaprenyl diphospho N-acetyl-glucosamine in the cytosol. UDP-N-acetylglucosamine:undecaprenylphosphate N-acetylglucosamine -1-phosphate transferase (EC 2.7.8.33), no gene assigned.

superpathway of cytosolic glycolysis (plants), pyruvate dehydrogenase and TCA cycle
- NAD + CoA + 2-Oxoglutarate → NADH + CO2 + Succinyl-CoA in the cytosol. 2-Oxogluterate dehydrogenase (EC 1.2.4.2, 1.8.1.4, 2.3.1.61), no gene assigned.

superpathway of branched chain amino acid biosynthesis
- NADPH + H+ + 2-Aceto-2-hydroxybutanoate → NADP + 2,3-Dihydroxy-3-methylvalerate in the cytosol. ketol-acid reductoisomerase (2-Acetolactate) (EC 1.1.1.86), no gene assigned.

1,5-anhydrofructose degradation
- NADPH + H+ + 1,5-Anhydro-D-fructose → NADP + 1,5-Anhydro-D-mannitol in the cytosol. 1,5-anhydro-D-mannitol:NADP+ oxidoreductase (EC 1.1.1.292), no gene assigned.

Retinol metabolism
- NADPH + H+ + Retinal → NADP + Retinol in the cytosol. retinol: NADP+ oxidoreductase (EC 1.1.1.-, 1.1.1.300), no gene assigned.
- NADP + 9-cis-Retinol ⇌ NADPH + H+ + 9-cis-Retinal in the cytosol. rxn11894 (EC 1.1.1.-), no gene assigned.

Phosphonate and phosphinate metabolism
- Acetyl-CoA + Demethylphosphinothricin ⇌ CoA + N-Adpt in the cytosol. acetyl-CoA:demethylphosphinothricin N-acetyltransferase (EC 2.3.1.-, 2.3.1.183), no gene assigned.

sulfide oxidation III (persulfide dioxygenase)
- H2O + O2 + S-Sulfanylglutathione → GSH + Sulfite in the cytosol. S-sulfanylglutathione:oxygen oxidoreductase (EC 1.13.11.18), no gene assigned.

Chloroalkane and chloroalkene degradation
- NAD + trans-3-Chloro-2-propene-1-ol ⇌ NADH + H+ + 3-Chloroallyl aldehyde in the cytosol. trans-3-Chloro-2-propene-1-ol:NAD+ oxidoreductase (EC 1.1.1.1), no gene assigned.
- NAD + cis-3-Chloro-2-propene-1-ol ⇌ NADH + H+ + cis-3-Chloroallyl aldehyde in the cytosol. cis-3-Chloro-2-propene-1-ol:NAD+ oxidoreductase (EC 1.1.1.1), no gene assigned.

ketogluconate metabolism
- NADP + L-Sorbosonate ⇌ NADPH + H+ + 2,5-diketo-D-gluconate in the cytosol. 2-dehydro-L-idonate:NADP+ 5-oxidoreductase (EC 1.1.1.274), no gene assigned.

ATP biosynthesis
- ADP [cytosol] + Phosphate [cytosol] + 4 H+ [extracellularC] → H2O [cytosol] + ATP [cytosol] + 3 H+ [cytosol]. ATP synthase (four protons for one ATP) (periplasm) (EC 3.6.3.14, 7.1.2.2), no gene assigned.

L-leucine degradation I
- ADP + Phosphate + Isovaleryl-CoA → ATP + CoA + Isovaleric acid in the cytosol. 4-Methyl-2-oxopentanoate:NAD+ oxidoreductase (EC 1.2.1.25), no gene assigned.